DNA replication in Aliikangiella marina

Class: Genetic information processing. Proteins placed by automatic annotation (unreviewed entries).

Member: ribonucleoside-diphosphate reductase (EC 1.17.4.1). Genes: FLL45_18855 (A0A545T4W7), FLL45_18850 (A0A545T4X6)
  a 2'-deoxyribonucleoside 5'-diphosphate + [thioredoxin]-disulfide + H2O = a ribonucleoside 5'-diphosphate + [thioredoxin]-dithiol [RHEA:23252]
